Organism: Trichinella papuae. Proteins placed by automatic annotation (unreviewed entries).

Member: sulfate adenylyltransferase (EC 2.7.7.4). Genes: PAPSS2 (T10_6604, A0A0V1MI09)
  sulfate + ATP + H(+) = adenosine 5'-phosphosulfate + diphosphate [RHEA:18133]
Other members. Genes: PAPSS2 (T10_6604, A0A0V1MHR6)

Pathway: sulfate assimilation (sulfur metabolism) in Trichinella papuae.
